Methionine biosynthesis in Vescimonas fastidiosa MM35

Genome GCF_018326305.1 (Clostridia); 3 of 10 orthologous groups present.

- ThrA, Homoserine dehydrogenase (COG0460; EC 1.1.1.3): KI236_RS06855 (WP_212820470.1, 379 aa)
- MetH1, Methionine synthase I (cobalamin-dependent), methyltransferase domain (COG0646; EC 2.1.1.13): KI236_RS08945 (WP_212821279.1, 405 aa)
- MetK, S-adenosylmethionine synthetase (COG0192; EC 2.5.1.6): KI236_RS05585 (WP_212820028.1, 394 aa)
Not found in this genome: MetA (COG1897), MetC (COG0626), MET2 (COG2021), MET17 (COG2873), MetE (COG0620), MetH2 (COG1410), MetK2 (COG1812)
